DNA replication in Lonchura striata

Class: Genetic information processing. Proteins placed by automatic annotation (unreviewed entries).

Member: ribonucleoside-diphosphate reductase (EC 1.17.4.1). Genes: RRM1 (RLOC_00005010, A0A218UHG4)
  a 2'-deoxyribonucleoside 5'-diphosphate + [thioredoxin]-disulfide + H2O = a ribonucleoside 5'-diphosphate + [thioredoxin]-dithiol [RHEA:23252]
